Pathway: Mycolic acid biosynthesis - Clostridium tetani 12124569
KEGG pathway ctet00074
Organism: Clostridium tetani 12124569 (Prokaryotes > Bacteria > Clostridia > Clostridium)
Derived from the reference map by orthology, which does not show that the pathway is active here.
Class: Metabolism > Lipid metabolism

Mycolic acids are alpha-alkyl, beta-hydroxy long-chain fatty acids, which are essential components of the cell walls of mycobacteria and related bacteria such as Nocardia and Rhodococcus. The structures of mycolic acids are composed of a meromycolic chain and an alpha-branch. Functional groups and carbon chain lengths vary depending on the genus, species and strain levels of bacteria. Corynebacteria also synthesize mycolic acids, called corynomycolic acids, which are shorter and less modified than mycobacterial mycolic acids. In mycobacteria, the biosynthetic pathway starts with de novo synthesis and elongation of fatty acids by FAS I and FAS II, respectively. FAS II products undergo further elongation, desaturation and modification to produce meromycolic acids, while carboxylation of very-long-chain acyl-CoA further elongated by FAS I yields carboxyacyl-CoA (alpha-branch). Mycolic beta-ketoester formed by condensation of the activated meromycolic chain and the carboxylated acyl chain, upon reduction, leads to the mature mycolate, TMM (trehalose monomycolate). Mycolyltransferase (Ag85) then catalyzes the transfer of a mycolate from TMM to the cell wall arabinogalactan and to other TMMs to form mAGP and TDM (trehalose dimycolate), respectively.

## Reactions
- Malonyl-CoA + Acyl-carrier protein => Malonyl-[acyl-carrier protein]. Malonyl-CoA + Acyl-carrier protein <=> CoA + Malonyl-[acyl-carrier protein] (R01626, EC 2.3.1.39). Catalysed by [acyl-carrier-protein] S-malonyltransferase: BN906_00111.
- Apo-[acyl-carrier protein] => Acyl-carrier protein. CoA + Apo-[acyl-carrier protein] <=> Adenosine 3',5'-bisphosphate + Acyl-carrier protein (R01625, EC 2.7.8.7). Catalysed by holo-[acyl-carrier protein] synthase: acpS (BN906_02760).

## Other genes on the map
- acpP (BN906_00109): acyl carrier protein [K02078]
- BN906_01333: acyl carrier protein [K02078]
